Pathway: Phenylalanine, tyrosine and tryptophan biosynthesis - Mucilaginibacter sp. cycad4
KEGG pathway muy00400
Organism: Mucilaginibacter sp. cycad4 (Prokaryotes > Bacteria > Bacteroidota > Mucilaginibacter)
Genes are placed on KEGG's reference pathway by orthology. The organism may not use every step.
Class: Metabolism > Amino acid metabolism

## Shikimate pathway, phosphoenolpyruvate + erythrose-4P => chorismate (module M00022, partly present)
Step 1: Phosphoenolpyruvate + D-Erythrose 4-phosphate => 2-Dehydro-3-deoxy-D-arabino-heptonate 7-phosphate. Reaction R01826. No gene is listed for this step.
Step 2: 2-Dehydro-3-deoxy-D-arabino-heptonate 7-phosphate => 3-Dehydroquinate. 2-Dehydro-3-deoxy-D-arabino-heptonate 7-phosphate <=> 3-Dehydroquinate + Orthophosphate (R03083, EC 4.2.3.4). Catalysed by 3-dehydroquinate synthase: aroB (SNE26_07835), SNE26_08380.
Step 3: 3-Dehydroquinate <=> 3-Dehydroshikimate. 3-Dehydroquinate <=> 3-Dehydroshikimate + H2O (R03084, EC 4.2.1.10). Catalysed by 3-dehydroquinate dehydratase II: aroQ (SNE26_08520), SNE26_10065.
Step 4: 3-Dehydroshikimate <=> Shikimate. Reaction R02413. No gene is listed for this step.
Step 5: Shikimate => Shikimate 3-phosphate. ATP + Shikimate <=> ADP + Shikimate 3-phosphate (R02412, EC 2.7.1.71). Catalysed by shikimate kinase: SNE26_29210.
Step 6: Shikimate 3-phosphate <=> 5-O-(1-Carboxyvinyl)-3-phosphoshikimate. Phosphoenolpyruvate + Shikimate 3-phosphate <=> Orthophosphate + 5-O-(1-Carboxyvinyl)-3-phosphoshikimate (R03460, EC 2.5.1.19). Catalysed by 3-phosphoshikimate 1-carboxyvinyltransferase: aroA (SNE26_07815).
Step 7: 5-O-(1-Carboxyvinyl)-3-phosphoshikimate => Chorismate. 5-O-(1-Carboxyvinyl)-3-phosphoshikimate <=> Chorismate + Orthophosphate (R01714, EC 4.2.3.5). Catalysed by chorismate synthase: aroC (SNE26_07810).

## Tryptophan biosynthesis, chorismate => tryptophan (module M00023, partly present)
Step 1: Chorismate => Anthranilate. Chorismate + Ammonia <=> Anthranilate + Pyruvate + H2O (R00985, EC 4.1.3.27). Catalysed by anthranilate synthase component I: SNE26_25770; anthranilate synthase component II: SNE26_25775. Alternatively: Chorismate + L-Glutamine <=> Anthranilate + Pyruvate + L-Glutamate (R00986, EC 4.1.3.27). Catalysed by anthranilate synthase component I: SNE26_25770; anthranilate synthase component II: SNE26_25775.
Step 2: Anthranilate <=> N-(5-Phospho-D-ribosyl)anthranilate. N-(5-Phospho-D-ribosyl)anthranilate + Diphosphate <=> Anthranilate + 5-Phospho-alpha-D-ribose 1-diphosphate (R01073, EC 2.4.2.18). Catalysed by anthranilate phosphoribosyltransferase: trpD (SNE26_03065).
Step 3: N-(5-Phospho-D-ribosyl)anthranilate <=> 1-(2-Carboxyphenylamino)-1-deoxy-D-ribulose 5-phosphate. Reaction R03509. No gene is listed for this step.
Step 4: 1-(2-Carboxyphenylamino)-1-deoxy-D-ribulose 5-phosphate <=> Indoleglycerol phosphate. 1-(2-Carboxyphenylamino)-1-deoxy-D-ribulose 5-phosphate <=> Indoleglycerol phosphate + CO2 + H2O (R03508, EC 4.1.1.48). Catalysed by indole-3-glycerol phosphate synthase: trpC (SNE26_25780).
Step 5: Indoleglycerol phosphate <=> L-Tryptophan. L-Serine + Indoleglycerol phosphate <=> L-Tryptophan + D-Glyceraldehyde 3-phosphate + H2O (R02722, EC 4.2.1.20). Catalysed by tryptophan synthase alpha chain: trpA (SNE26_03080); tryptophan synthase beta chain: trpB (SNE26_03075).

## Phenylalanine biosynthesis, chorismate => phenylpyruvate => phenylalanine (module M00024, partly present)
Step 1: Chorismate <=> Prephenate (R01715, EC 5.4.99.5). Catalysed by chorismate mutase: SNE26_07820.
Step 2: Prephenate => Phenylpyruvate. Prephenate <=> Phenylpyruvate + H2O + CO2 (R01373, EC 4.2.1.51). Catalysed by prephenate dehydratase: SNE26_07825.
Step 3: Phenylpyruvate <=> L-Phenylalanine. L-Phenylalanine + 2-Oxoglutarate <=> Phenylpyruvate + L-Glutamate (R00694, EC 2.6.1.1, 2.6.1.9). Catalysed by aspartate aminotransferase: SNE26_04000, SNE26_07760, SNE26_20820; histidinol-phosphate aminotransferase: hisC (SNE26_04550), SNE26_05865.

## Tyrosine biosynthesis, chorismate => HPP => tyrosine (module M00025, partly present)
Step 1: Chorismate <=> Prephenate. Reaction R01715 (SNE26_07820), as in step 1 of module M00024.
Step 2: Prephenate <=> 3-(4-Hydroxyphenyl)pyruvate. Prephenate + NADP+ <=> 3-(4-Hydroxyphenyl)pyruvate + CO2 + NADPH + H+ (R01730, EC 1.3.1.13). Catalysed by prephenate dehydrogenase (NADP+): SNE26_28620.
Step 3: 3-(4-Hydroxyphenyl)pyruvate <=> L-Tyrosine. L-Tyrosine + 2-Oxoglutarate <=> 3-(4-Hydroxyphenyl)pyruvate + L-Glutamate (R00734, EC 2.6.1.1, 2.6.1.9). Catalysed by aspartate aminotransferase: SNE26_04000, SNE26_07760, SNE26_20820; histidinol-phosphate aminotransferase: hisC, SNE26_05865.

## Further reactions
- L-Arogenate => L-Phenylalanine. L-Arogenate <=> L-Phenylalanine + H2O + CO2 (R00691, EC 4.2.1.51). Catalysed by prephenate dehydratase: SNE26_07825.
- Indoleglycerol phosphate <=> Indole. Indoleglycerol phosphate <=> Indole + D-Glyceraldehyde 3-phosphate (R02340, EC 4.2.1.20). Catalysed by tryptophan synthase alpha chain: trpA; tryptophan synthase beta chain: trpB.
- Indole => L-Tryptophan. L-Serine + Indole <=> L-Tryptophan + H2O (R00674, EC 4.2.1.20). Catalysed by tryptophan synthase alpha chain: trpA; tryptophan synthase beta chain: trpB.
- L-Phenylalanine => L-Tyrosine. Tetrahydrobiopterin + L-Phenylalanine + Oxygen <=> Dihydrobiopterin + L-Tyrosine + H2O (R01795, EC 1.14.16.1). Catalysed by phenylalanine-4-hydroxylase: SNE26_16550.
